FAD biosynthesis in Bifidobacterium callitrichidarum

Class: Cofactor biosynthesis. Proteins placed by automatic annotation (unreviewed entries).

Sub-pathway: FAD from FMN
Step 1 of 1: FAD synthase (EC 2.7.7.2); riboflavin kinase (EC 2.7.1.26). Genes: DF196_03005 (A0A2U2NC62)
  FMN + ATP + H(+) = FAD + diphosphate [RHEA:17237]
  riboflavin + ATP = FMN + ADP + H(+) [RHEA:14357]
